# Carbohydrate metabolism > plastidial glycolysis > phosphoglycerate mutase

Organism: Amborella trichopoda
Source: MapMan bin assignment (PLAZA 5.0)

Genes assigned to this bin (1):
- ATR0564G038

Identifier: 3.12.6
Parent bin: Carbohydrate metabolism > plastidial glycolysis
